# RNA biosynthesis > RNA polymerase II-dependent transcription > transcription co-activation > MEDIATOR complex > tail module

Organism: Lotus japonicus
Source: MapMan bin assignment (MapMan store resource 543)

RNA biosynthesis > RNA polymerase II-dependent transcription > transcription co-activation > MEDIATOR complex > tail module > component MED2/MED29/MED32 (1):
lotjagi3g1v0523200

RNA biosynthesis > RNA polymerase II-dependent transcription > transcription co-activation > MEDIATOR complex > tail module > component MED3/MED27 (1):
lotjagi1g1v0736800

RNA biosynthesis > RNA polymerase II-dependent transcription > transcription co-activation > MEDIATOR complex > tail module > component MED5/MED24/MED33 (4):
lotjagi2g1v0238000, lotjagi1g1v0730100, lotjagi6g1v0299900, lotjagi1g1v0460900

RNA biosynthesis > RNA polymerase II-dependent transcription > transcription co-activation > MEDIATOR complex > tail module > component MED14 (1):
lotjagi1g1v0781700

RNA biosynthesis > RNA polymerase II-dependent transcription > transcription co-activation > MEDIATOR complex > tail module > component MED15 (3):
- lotjagi3g1v0006200
- lotjagi3g1v0312300
- lotjagi3g1v0353400

RNA biosynthesis > RNA polymerase II-dependent transcription > transcription co-activation > MEDIATOR complex > tail module > component MED16 (2):
lotjagi4g1v0054500, lotjagi6g1v0333900

RNA biosynthesis > RNA polymerase II-dependent transcription > transcription co-activation > MEDIATOR complex > tail module > component MED23 (1):
- lotjagi2g1v0067300

Identifier: 15.3.4.4.3
Parent bin: RNA biosynthesis > RNA polymerase II-dependent transcription > transcription co-activation > MEDIATOR complex
Child terms with annotated genes: RNA biosynthesis > RNA polymerase II-dependent transcription > transcription co-activation > MEDIATOR complex > tail module > component MED2/MED29/MED32 (1); RNA biosynthesis > RNA polymerase II-dependent transcription > transcription co-activation > MEDIATOR complex > tail module > component MED3/MED27 (1); RNA biosynthesis > RNA polymerase II-dependent transcription > transcription co-activation > MEDIATOR complex > tail module > component MED5/MED24/MED33 (4); RNA biosynthesis > RNA polymerase II-dependent transcription > transcription co-activation > MEDIATOR complex > tail module > component MED14 (1); RNA biosynthesis > RNA polymerase II-dependent transcription > transcription co-activation > MEDIATOR complex > tail module > component MED15 (3); RNA biosynthesis > RNA polymerase II-dependent transcription > transcription co-activation > MEDIATOR complex > tail module > component MED16 (2); RNA biosynthesis > RNA polymerase II-dependent transcription > transcription co-activation > MEDIATOR complex > tail module > component MED23 (1)
